Organism: Shewanella frigidimarina NCIMB 400. Proteins placed by automatic annotation (unreviewed entries).

Member: aconitate hydratase (EC 4.2.1.3); 2-methylisocitrate dehydratase (EC 4.2.1.99). Genes: Sfri_3771 (Q07WL6)
  citrate = D-threo-isocitrate [RHEA:10336]
  (2S,3R)-3-hydroxybutane-1,2,3-tricarboxylate = 2-methyl-cis-aconitate + H2O [RHEA:17941]
Member: methylisocitrate lyase (EC 4.1.3.30). Genes: prpB (Sfri_1857, Q082W0)
  (2S,3R)-3-hydroxybutane-1,2,3-tricarboxylate = pyruvate + succinate [RHEA:16809]

Pathway: propanoate degradation (organic acid metabolism) in Shewanella frigidimarina NCIMB 400.
